Pathway: Nucleotide excision repair - Alistipes dispar
KEGG pathway ada03420
Organism: Alistipes dispar (Prokaryotes > Bacteria > Bacteroidota > Alistipes)
Derived from the reference map by orthology, which does not show that the pathway is active here.
Class: Genetic Information Processing > Replication and repair

Genes:
- mfd (A5CPEGH6_18130): transcription-repair-coupling factor [K03723; EC 5.6.2.4]
- A5CPEGH6_00400: UvrABC system protein
- A5CPEGH6_24090: UvrABC system protein
- uvrB (A5CPEGH6_19030): UvrABC system protein [K03702]
- uvrC (A5CPEGH6_17020): UvrABC system protein [K03703]
